Organism: Eucalyptus grandis
Source: EgrandisCyc enzyme list, placed on PMN pathways by enzyme name (computationally predicted pathway/genome database)

Reactions in order:
1. D-glucopyranose 6-phosphate <=> α-D-glucopyranose 1-phosphate (EC 5.4.2.2)
   enzyme: phosphoglucomutase, encoded by Eucgr.G02157, Eucgr.B02929, Eucgr.B02942, Eucgr.J01084, Eucgr.K00185
2. dTTP + α-D-glucopyranose 1-phosphate + H+ => dTDP-α-D-glucose + diphosphate (EC 2.7.7.24)
   no enzyme is linked to this step in the database
3. dTDP-α-D-glucose => H2O + dTDP-4-dehydro-6-deoxy-α-D-glucopyranose (EC 4.2.1.46)
   no enzyme is linked to this step in the database
4. dTDP-4-dehydro-6-deoxy-α-D-glucopyranose => dTDP-4-dehydro-β-L-rhamnose (EC 5.1.3.13)
   enzyme: dTDP-4-dehydrorhamnose 3,5-epimerase, encoded by Eucgr.D01934
5. dTDP-4-dehydro-β-L-rhamnose + NADPH + H+ => dTDP-β-L-rhamnose + NADP+ (EC 1.1.1.133)
   no enzyme is linked to this step in the database

Genes (6): Eucgr.G02157, Eucgr.B02929, Eucgr.B02942, Eucgr.J01084, Eucgr.K00185, Eucgr.D01934

The pathway described above is: dTDP-L-rhamnose biosynthesis

Identifier: DTDPRHAMSYN-PWY
Pathway class: dTDP-sugar Biosynthesis
Evidence in the reference record: experimental

Summary (from the reference record of this pathway):
β-L-rhamnopyranose is a deoxysugar that functions as a building block of the glycan component of the lipopolysaccharide present in ECA, the enterobacterial common antigen, and of the O-antigens of many bacterial species [PMID 11114506, 14670712]. L-rhamnose is also a component of the plant cell wall pectic polysaccharides rhamnogalacturonan type I and rhamnogalacturonan type II and is present in diverse plant secondary metabolites including anthocyanins, flavonoids and triterpenoids. L-rhamnose has also been observed in archaebacteria. For example, it is the terminal saccharide of the tetrasaccharide attached to the surface (S)-layer glycoprotein Asn-498 of the halophilic archaeon Haloferax volcanii [PMID 22029420, 24194539, 24831810]. Some bacteria such as the actinomycete Saccharopolyspora spinosa also utilize β-L-rhamnopyranose as a component of secondary metabolites (see spinosyn A biosynthesis for an example) [PMID 11544225] [PMID 19126547]. Like most deoxysugars, β-L-rhamnopyranose is synthesized in the activated form of a nucleotide sugar - dTDP-β-L-rhamnose. However, at least in some plants, such as mung bean (Vigna radiata), both dTDP-β-L-rhamnose and UDP-β-L-rhamnose act as sugar donors for the rhamnosylation of flavonoids [PMID 13864832]. Biosynthesis starts with α-D-glucopyranose 1-phosphate, which is activated by dTTP and converted to dTDP-4-dehydro-6-deoxy-α-D-glucopyranose in two steps. The first enzyme of the pathway, RmlA (RfbA) (EC 2.7.7.24), catalyzes the transfer of a thymidylmonophosphate nucleotide to α-D-glucopyranose 1-phosphate [PMID 11053865]. The second enzyme, RmlB (EC 4.2.1.46), catalyzes the oxidation of the C4 hydroxyl group of the sugar, followed by dehydration [PMID 10666612, 11243820]. These two steps are common in the synthesis of many modified sugars used for O-antigen synthesis (see superpathway of dTDP-glucose-derived O-antigen building blocks biosynthesis). dTDP-4-dehydro-6-deoxy-α-D-glucopyranose is then converted to dTDP-4-dehydro-β-L-rhamnose by the action of RmlC (EC 5.1.3.13) [PMID 10089454, 10802738]. In most organisms this enzyme only participates in β-L-rhamnopyranose production, although in some streptomyces species it also participates in synthesis of dTDP-4-O-demethyl-β-L-noviose (see dTDP-4-O-demethyl-β-L-noviose biosynthesis) [PMID 15752721]. The final enzyme of this pathway, EC 1.1.1.133, dTDP-4-dehydrorhamnose reductase, reduces the carbon at the 4th position, resulting in β-L-rhamnopyranose [PMID 10666586]. The pathway is ubiquitous and highly conserved in both Gram-positive and Gram-negative bacteria. It is also found in plants, fungi, and lower eukaryotes [PMID 27009306]. The last two enzymatic activities (epimerase and reductase) are performed in plants by one bifunctional enzyme, NRS/ER [PMID 15020741].
